# Lipid metabolism > lipid degradation > glycerol metabolism > glycerol-3-phosphatase

Organism: Elaeis guineensis
Source: MapMan bin assignment (PLAZA 5.0)

Genes assigned to this bin (2):
- p5.00_sc00005_p0207
- p5.00_sc00020_p0069

Identifier: 5.7.4.1
Parent bin: Lipid metabolism > lipid degradation > glycerol metabolism
